Pathway: Mismatch repair - Pyxidicoccus parkwayensis
KEGG pathway ppak03430
Organism: Pyxidicoccus parkwayensis (Prokaryotes > Bacteria > Myxococcota > Pyxidicoccus)
Derived from the reference map by orthology, which does not show that the pathway is active here.
Only part of this genome's gene assignments is listed here.
Class: Genetic Information Processing > Replication and repair

Genes:
  ligA (JY651_03225): DNA ligase (NAD+) [K01972; EC 6.5.1.2]
  dnaE (JY651_02015): DNA polymerase III subunit alpha [K02337; EC 2.7.7.7]
  JY651_23120: DNA polymerase III subunit delta [K02340; EC 2.7.7.7]
  holB (JY651_23125): DNA polymerase III subunit delta' [K02341; EC 2.7.7.7]
  dnaX (JY651_29235): DNA polymerase III subunit gamma/tau [K02343; EC 2.7.7.7]
  mutS (JY651_13760): DNA mismatch repair protein MutS [K03555]
  mutL (JY651_12790): DNA mismatch repair protein MutL [K03572]
  xseA (JY651_09030): exodeoxyribonuclease VII large subunit [K03601; EC 3.1.11.6]
  xseB (JY651_09035): exodeoxyribonuclease VII small subunit [K03602; EC 3.1.11.6]
  JY651_28945: UvrD-helicase domain-containing protein [K03657; EC 5.6.2.4]
  recJ (JY651_08700): single-stranded-DNA-specific exonuclease [K07462; EC 3.1.-.-]
